3-phosphoinositide biosynthesis

Organism: Zea mays CML69
Source: MaizeGDB_E2P2_CML69 E2P2 pathway table (computationally predicted pathway/genome database)

Identifier: PWY-6352
Synonyms: phosphatidylinositol-3,4-bisphosphate biosynthesis; phosphatidylinositol 3-phosphate biosynthesis; phosphatidylinositol-3,4,5-triphosphate biosynthesis
Pathway class: Phospholipid Biosynthesis
Linked pathways: myo-inositol -> myo-inositol biosynthesis
Evidence in the reference record: computational

Summary (from the reference record of this pathway):
Phosphoinositides play a key role in signal transduction in the eukaryotic cell, transmitting signals from the cell surface to modulate intracellular processes. One well known phosphoinositide pathway produces the secondary messengers D-myo-inositol (1,4,5)-trisphosphate and diacylglycerol and is described in D-myo-inositol (1,4,5)-trisphosphate biosynthesis.

The 3-phosphoinositide pathway described here is another one of the major pathways of intracellular signal transduction. At the center of this pathway are the phosphatidylinositol 3-kinases (PI 3-kinases), enzymes that produce the monophosphate phosphatidylinositol 3-phosphate, the bisphosphate phosphatidylinositol 3,4-bisphosphate and the trisphosphate phosphatidylinositol 3,4,5-trisphosphate, all important compounds in signaling cascades that influences a wide variety of cellular functions.

The 3-phosphoinositide pathway has been implicated in growth factor-dependent mitogenesis, membrane ruffling and glucose uptake, cell proliferation, oncogenic transformation, cell survival, cell migration, and intracellular protein trafficking. [PMID 8086005]. Some of the products of the PI 3-kinases, namely phosphatidylinositol 3,4-bisphosphate and the trisphosphate phosphatidylinositol 3,4,5-trisphosphate, are almost absent in quiescent cells but are produced rapidly upon stimulation by a variety of factors, suggesting a likely function as second messengers. In addition, these compounds do not seem to be substrates for phospholipases C [PMID 2553693], and it has been proposed that they may act via the activation of certain protein kinases such as Akt/RAC/PKB and certain protein kinase C isoforms [PMID 8181054, 7798235].

The enzymes responsible for the generation of 3' phosphoinositides, phosphatidylinositol 3-kinases, have been assigned to three classes based on structural similarity, substrate specificity, and probable mechanism of activation [PMID 9247130].

Class I is composed of heterodimeric enzymes, each containing one catalytic subunit, encoded by PIK3CA, PIK3CB, PIK3CG or PIK3CD, and one regulatory subunit, encoded by PIK3R1, PIK3R2, PIK3R3, PIK3R5 or PIK3R6. Even though all class I enzymes can phosphorylate in vitro phosphatidylinositol, a 1-phosphatidyl-1D-myo-inositol 4-phosphate and a 1-phosphatidyl-1D-myo-inositol 4,5-bisphosphate, only the later is beleived to be the in vivo substrate (EC 2.7.1.153).

Class II enzymes are monomeric proteins that are distinguished by a carboxy-terminal C2 (CalB) Ca2+-binding domain [PMID 9632630], and are encoded by PIK3C2A, PIK3C2B and PIK3C2G. They accept several types of substrates, and are the only mammalian enzyme thought to catalyze EC 2.7.1.154.

Class III enzymes are heterodimeric, composed of a catalytic subunit (PIK3C3) and a regulatory subunit (PIK3R4). These enzymes, which are homologs of the yeast Vps34p protein, can only phosphorylate an L-1-phosphatidyl-inositol (EC 2.7.1.137).

Reaction steps:
1. a CDP-diacylglycerol + myo-inositol => a 1-phosphatidyl-1D-myo-inositol + CMP + H+ (EC 2.7.8.11; 2.7.8.11-RXN)
   enzyme: CDP-diacylglycerol--inositol 3-phosphatidyltransferase, encoded by Zm00020ab278470, Zm00020ab395420
2. a 1-phosphatidyl-1D-myo-inositol + ATP => a 1-phosphatidyl-1D-myo-inositol 3-phosphate + ADP + H+ (EC 2.7.1.137; 1-PHOSPHATIDYLINOSITOL-3-KINASE-RXN)
   enzyme: phosphatidylinositol 3-kinase, encoded by Zm00020ab180190, Zm00020ab295310, Zm00020ab411530
3. a 1-phosphatidyl-1D-myo-inositol 3-phosphate + ATP => 1-phosphatidyl-1D-myo-inositol 3,5-bisphosphate + ADP + H+ (EC 2.7.1.150; 2.7.1.150-RXN)
   enzyme: 1-phosphatidylinositol-3-phosphate 5-kinase, encoded by Zm00020ab009660, Zm00020ab019520, Zm00020ab026230, Zm00020ab042380, Zm00020ab074140, Zm00020ab077440, Zm00020ab128680, Zm00020ab147520, Zm00020ab176080, Zm00020ab178900, Zm00020ab263520, Zm00020ab273550, Zm00020ab284770, Zm00020ab316950, Zm00020ab344450, Zm00020ab368050, Zm00020ab405570
   follows step 4
4. 1-phosphatidyl-1D-myo-inositol 3,5-bisphosphate + H2O => a 1-phosphatidyl-1D-myo-inositol 3-phosphate + phosphate (EC 3.1.3; RXN-10938)
   no enzyme is linked to this step in the database
5. a 1-phosphatidyl-1D-myo-inositol + ATP => a 1-phosphatidyl-1D-myo-inositol 4-phosphate + ADP + H+ (EC 2.7.1.67; 1-PHOSPHATIDYLINOSITOL-KINASE-RXN)
   enzyme: 1-phosphatidylinositol 4-kinase, encoded by Zm00020ab027310, Zm00020ab027320, Zm00020ab029030, Zm00020ab045060, Zm00020ab074820, Zm00020ab088430, Zm00020ab099980, Zm00020ab099990, Zm00020ab102070, Zm00020ab129480, Zm00020ab170200, Zm00020ab212680, Zm00020ab212690, Zm00020ab219310, Zm00020ab219420, Zm00020ab225420, Zm00020ab253030, Zm00020ab253040, Zm00020ab282280, Zm00020ab320530, Zm00020ab337500, Zm00020ab349840, Zm00020ab383860, Zm00020ab383870, Zm00020ab386570, Zm00020ab388220, Zm00020ab389750, Zm00020ab422690, Zm00020ab440660
   follows step 1
6. a 1-phosphatidyl-1D-myo-inositol 4-phosphate + ATP => a 1-phosphatidyl-1D-myo-inositol 4,5-bisphosphate + ADP + H+ (EC 2.7.1.68; 2.7.1.68-RXN)
   enzyme: 1-phosphatidylinositol-4-phosphate 5-kinase, encoded by Zm00020ab012100, Zm00020ab017690, Zm00020ab017700, Zm00020ab023990, Zm00020ab038400, Zm00020ab045090, Zm00020ab054840, Zm00020ab055080, Zm00020ab094040, Zm00020ab101080, Zm00020ab111340, Zm00020ab126920, Zm00020ab155360, Zm00020ab178280, Zm00020ab219580, Zm00020ab223650, Zm00020ab231860, Zm00020ab247830, Zm00020ab319510, Zm00020ab325130, Zm00020ab334190, Zm00020ab396240, Zm00020ab399970
7. a 1-phosphatidyl-1D-myo-inositol 4,5-bisphosphate + ATP => 1-phosphatidyl-1D-myo-inositol 3,4,5-trisphosphate + ADP + H+ (EC 2.7.1.153; 2.7.1.153-RXN)
   no enzyme is linked to this step in the database
8. a 1-phosphatidyl-1D-myo-inositol 4-phosphate + ATP => a 1-phosphatidyl-1D-myo-inositol 3,4-bisphosphate + ADP + H+ (EC 2.7.1.154; 2.7.1.154-RXN)
   no enzyme is linked to this step in the database
   follows step 5

Genes (74): Zm00020ab278470, Zm00020ab395420, Zm00020ab180190, Zm00020ab295310, Zm00020ab411530, Zm00020ab009660, Zm00020ab019520, Zm00020ab026230, Zm00020ab042380, Zm00020ab074140, Zm00020ab077440, Zm00020ab128680, Zm00020ab147520, Zm00020ab176080, Zm00020ab178900, Zm00020ab263520, Zm00020ab273550, Zm00020ab284770, Zm00020ab316950, Zm00020ab344450, Zm00020ab368050, Zm00020ab405570, Zm00020ab027310, Zm00020ab027320, Zm00020ab029030, Zm00020ab045060, Zm00020ab074820, Zm00020ab088430, Zm00020ab099980, Zm00020ab099990, Zm00020ab102070, Zm00020ab129480, Zm00020ab170200, Zm00020ab212680, Zm00020ab212690, Zm00020ab219310, Zm00020ab219420, Zm00020ab225420, Zm00020ab253030, Zm00020ab253040, Zm00020ab282280, Zm00020ab320530, Zm00020ab337500, Zm00020ab349840, Zm00020ab383860, Zm00020ab383870, Zm00020ab386570, Zm00020ab388220, Zm00020ab389750, Zm00020ab422690, Zm00020ab440660, Zm00020ab012100, Zm00020ab017690, Zm00020ab017700, Zm00020ab023990, Zm00020ab038400, Zm00020ab045090, Zm00020ab054840, Zm00020ab055080, Zm00020ab094040, Zm00020ab101080, Zm00020ab111340, Zm00020ab126920, Zm00020ab155360, Zm00020ab178280, Zm00020ab219580, Zm00020ab223650, Zm00020ab231860, Zm00020ab247830, Zm00020ab319510, Zm00020ab325130, Zm00020ab334190, Zm00020ab396240, Zm00020ab399970
